Organism: Elaeis guineensis
Source: MapMan bin assignment (PLAZA 5.0)

Genes assigned to this bin (2):
- p5.00_sc00002_p0108
- p5.00_sc00010_p0038

MapMan bin: Protein biosynthesis > organelle machinery > mitochondrial ribosome > mitochondrial ribosome-associated proteins > ribosome biogenesis GTPase (SIN2)
Identifier: 17.7.1.3.3
Parent bin: Protein biosynthesis > organelle machinery > mitochondrial ribosome > mitochondrial ribosome-associated proteins
